A KEGG organism pathway
Organism: Mycobacterium ulcerans (Prokaryotes > Bacteria > Actinomycetota > Mycobacterium)
Genes are placed on KEGG's reference pathway by orthology. The organism may not use every step.

Genes
  MUL_4308: N-acetylmuramoyl-L-alanine amidase [K01448; EC 3.5.1.28]
  MUL_5068: hydrolase [K01448; EC 3.5.1.28]
  htrA (MUL_4517): serine protease HtrA (DegP protein) [K04771; EC 3.4.21.107]
  ppiA (MUL_0013): peptidyl-prolyl cis-trans isomerase A, PpiA [K03767; EC 5.2.1.8]

This pathway is Cationic antimicrobial peptide (CAMP) resistance - Mycobacterium ulcerans.
KEGG pathway mul01503
Class: Human Diseases > Drug resistance: antimicrobial

Cationic antimicrobial peptides (CAMPs) play an important role in host defense against microbial infection and are key components of the innate immune response. These are found among all classes of life ranging from prokaryotes to humans. In addition to the natural peptides, thousands of synthetic variants have been produced. CAMPs weaken the integrity of the bacterial inner and outer membranes and subsequently kill bacterial cells. On the other hand, bacteria have developed a number of mechanisms against CAMPs. These resistance mechanisms include decreased affinity to CAMPs by substitution of anionic cell surface constituents with cationic molecules; biosynthesis and crosslinking of cell envelope components; external trapping mechanisms that bind or neutralize the CAMPs by direct secretion of proteins, or the release of CAMPs binding molecules from the host cell surface; membrane efflux pumps; and production of peptidases.
